Protoporphyrin-IX biosynthesis in Paracidovorax wautersii

Class: Porphyrin-containing compound metabolism. Proteins placed by automatic annotation (unreviewed entries).

Sub-pathway: 5-aminolevulinate from L-glutamyl-tRNA(Glu)
Step 1 of 2: glutamyl-tRNA reductase (EC 1.2.1.70). Genes: hemA (SAMN04489711_104165, A0A1I2CLP7)
  (S)-4-amino-5-oxopentanoate + tRNA(Glu) + NADP(+) = L-glutamyl-tRNA(Glu) + NADPH + H(+) [RHEA:12344]
Step 2 of 2: glutamate-1-semialdehyde 2,1-aminomutase (EC 5.4.3.8). Genes: hemL (SAMN04489711_1125, A0A1I2FUW0)
  (S)-4-amino-5-oxopentanoate = 5-aminolevulinate [RHEA:14265]

Sub-pathway: coproporphyrinogen-III from 5-aminolevulinate
Step 1 of 4: porphobilinogen synthase (EC 4.2.1.24). Genes: SAMN04489711_11610 (A0A1I2GQ44)
  2 5-aminolevulinate = porphobilinogen + 2 H2O + H(+) [RHEA:24064]
Step 2 of 4: hydroxymethylbilane synthase (EC 2.5.1.61). Genes: hemC (SAMN04489711_107134, A0A1I2EJF7)
  4 porphobilinogen + H2O = hydroxymethylbilane + 4 NH4(+) [RHEA:13185]
Step 3 of 4: uroporphyrinogen-III synthase (EC 4.2.1.75). Genes: SAMN04489711_107133 (A0A1I2EHZ9)
  hydroxymethylbilane = uroporphyrinogen III + H2O [RHEA:18965]
Step 4 of 4: uroporphyrinogen decarboxylase (EC 4.1.1.37). Genes: hemE (SAMN04489711_108165, A0A1I2EVR3)
  uroporphyrinogen III + 4 H(+) = coproporphyrinogen III + 4 CO2 [RHEA:19865]

Sub-pathway: protoporphyrinogen-IX from coproporphyrinogen-III (AdoMet route)
Step 1 of 1: coproporphyrinogen dehydrogenase (EC 1.3.98.3). Genes: SAMN04489711_111153 (A0A1I2FRQ3)
  coproporphyrinogen III + 2 S-adenosyl-L-methionine = protoporphyrinogen IX + 2 5'-deoxyadenosine + 2 L-methionine + 2 CO2 [RHEA:15425]

Sub-pathway: protoporphyrinogen-IX from coproporphyrinogen-III (O2 route)
Step 1 of 1: coproporphyrinogen oxidase (EC 1.3.3.3). Genes: hemF (SAMN04489711_10467, A0A1I2CFW6)
  coproporphyrinogen III + O2 + 2 H(+) = protoporphyrinogen IX + 2 CO2 + 2 H2O [RHEA:18257]

Sub-pathway: protoporphyrin-IX from protoporphyrinogen-IX
Step 1 of 1. Genes: SAMN04489711_1169 (A0A1I2GQ11)
  protoporphyrinogen IX + 3 A = protoporphyrin IX + 3 AH2 [RHEA:62000]
